A KEGG organism pathway
Organism: Cytobacillus oceanisediminis (Prokaryotes > Bacteria > Bacilli > Cytobacillus)
The steps and any description are KEGG's general ones. This genome's genes are matched to them by orthology.

Reactions
* Propanoyl-CoA <=> Propenoyl-CoA. Electron-transferring flavoprotein + Propanoyl-CoA <=> Reduced electron-transferring flavoprotein + Propenoyl-CoA (R04432, EC 1.3.8.1). Catalysed by butyryl-CoA dehydrogenase: A361_26145.
* Propenoyl-CoA <=> 3-Hydroxypropionyl-CoA. 3-Hydroxypropionyl-CoA <=> Propenoyl-CoA + H2O (R03045, EC 4.2.1.17). Catalysed by enoyl-CoA hydratase: A361_12055.
* 3-Oxopropanoate => Acetyl-CoA. 3-Oxopropanoate + CoA + NAD+ <=> Acetyl-CoA + CO2 + NADH + H+ (R00705, EC 1.2.1.18, 1.2.1.27). Catalysed by malonate-semialdehyde dehydrogenase (acetylating) / methylmalonate-semialdehyde dehydrogenase: A361_25235.
* 3-Oxopropanoate => Acetyl-CoA. 3-Oxopropanoate + CoA + NADP+ <=> Acetyl-CoA + CO2 + NADPH + H+ (R00706, EC 1.2.1.18). Catalysed by malonate-semialdehyde dehydrogenase (acetylating) / methylmalonate-semialdehyde dehydrogenase: A361_25235.
* beta-Alanine <=> 3-Oxopropanoate. beta-Alanine + 2-Oxoglutarate <=> 3-Oxopropanoate + L-Glutamate (R00908, EC 2.6.1.19). Catalysed by 4-aminobutyrate aminotransferase: A361_05320; 4-aminobutyrate aminotransferase / (S)-3-amino-2-methylpropionate transaminase / 5-aminovalerate transaminase: A361_04095, A361_18685.
* beta-Alanine => Pantothenate. ATP + (R)-Pantoate + beta-Alanine <=> AMP + Diphosphate + Pantothenate (R02473, EC 6.3.2.1). Catalysed by pantoate--beta-alanine ligase: A361_19310.
* L-Aspartate => beta-Alanine. L-Aspartate <=> beta-Alanine + CO2 (R00489, EC 4.1.1.11). Catalysed by aspartate 1-decarboxylase: A361_19305.
* 3-Ureidopropionate <=> beta-Alanine. 3-Ureidopropionate + H2O <=> beta-Alanine + CO2 + Ammonia (R00905, EC 3.5.1.6). Catalysed by beta-ureidopropionase / N-carbamoyl-L-amino-acid hydrolase: A361_03275, A361_04815, A361_15220, A361_25325.
* 3-Aminopropanal => beta-Alanine. 3-Aminopropanal + NAD+ + H2O <=> beta-Alanine + NADH + H+ (R00904, EC 1.2.1.3). Catalysed by aldehyde dehydrogenase (NAD+): A361_12885, A361_13545, A361_15210, A361_24305.
* 4-Aminobutyraldehyde => 4-Aminobutanoate. 4-Aminobutyraldehyde + NAD+ + H2O <=> 4-Aminobutanoate + NADH + H+ (R02549, EC 1.2.1.3). Catalysed by aldehyde dehydrogenase (NAD+): A361_12885, A361_13545, A361_15210, A361_24305.

The pathway described above: beta-Alanine metabolism - Cytobacillus oceanisediminis
KEGG pathway bon00410
Class: Metabolism > Metabolism of other amino acids
